Exchange and demand reactions in Arthrobacter alpinus ERGS4 06
Subsystem of EMBL GEMs Arthrobacter alpinus ERGS4 06, a genome-scale metabolic model of Arthrobacter alpinus ERGS4 06. It holds 161 reactions.

Boundary reactions, extracellular space, both ways: D-Glucose; H2O; 2-Dehydro-D-gluconate; H+; 2-Phosphoglycolate; 3,4-Dihydroxybenzoate; L-Leucine; 3 Hydroxyphenylacetic acid; 4-Hydroxybenzaldehyde; L-Alanine; Chloride; L-Arabinose; L Arabinitol; 4-Aminobutanoate; Acetaldehyde; Choline; Phosphate; Acetyl-cystine-bimane; Ammonium; L-Malate; D-Alanyl-D-alanine; L-Asparagine; L-Cysteine; D-Alanine; L-Glutamine; Glycine; L-Serine; L-Threonine; L-Arginine; Cys-Gly; N-Acetyl-D-glucosamine(anhydrous)N-Acetylmuramic acid; D Arabinose; Fe3+; L-Lysine; Ornithine; L-Aspartate; Arsenite; Arsenate; Potassium; L-Proline; Beta-Alanine; Cellobiose; Methanol; Alpha Methyl D glucoside; Beta Methylglucoside; Bimane; R R 2 3 Butanediol; Butanesulfonate; Butyrate (n-C4:0); Benzyl alcohol; Calcium; Choline sulfate; Citrate; Magnesium; Mn2+; Co2+; Zinc; Succinate; CO2; L-Carnitine; Cu2+; O2; L-Glutamate; Cytidine; Diacetyl; Decanoate (n-C10:0); Dodecanoate (n-C12:0); D-Lactate; D-Serine; D-Galacturonate; Hexadecanoate (n-C16:0); Hexadecenoate (n-C16:1); Octadecanoate (n-C18:0); Tetradecanoate (n-C14:0); Ethanolamine; Ethanesulfonate; Fe2+; Folate; D-Fructose; Fumarate; D-Galactose; Beta D-Galactose; L-Galactonate; D-Galactonate; D-Glucuronate; Beta-1,3/1,4-glucan (Barley, n=6, Glc beta1->3,4 Glc); Beta-1,3/1,4-glucan (Barley, n=4, Glc beta1->3,4 Glc); Glycerol 3-phosphate; D-Glyceraldehyde; Glycine betaine; Glycolate; Glycerol; Guanine; Hydrogen sulfide; 3-hydroxycinnamic acid; Protoheme; Hexanesulfonate; L-Histidine; 4-Hydroxyphenylacetate; 3-(3-hydroxy-phenyl)propionate; Hypoxanthine; Hexanoate (n-C6:0); Taurine; Isocitrate; Indole 3 acetaldehyde; L-Idonate; L-Isoleucine; Myo-Inositol; Isethionate; Alpha L Arabinan; Lactose; L-Lactate; Laminaribiose; Laminarin (n=30 repeat units, beta -1,3 glc); Maltoheptaose; D-Mannose; Two linked disacharide pentapeptide murein units (uncrosslinked, middle of chain); Two disacharide linked murein units, pentapeptide crosslinked tetrapeptide (A2pm->D-ala) (middle of chain); Two disacharide linked murein units, pentapeptide corsslinked tripeptide (A2pm->A2pm) (middle of chain); Three linked disacharide pentapeptide murein units (uncrosslinked, middle of chain); Three disacharide linked murein units (pentapeptide crosslinked tetrapeptide (A2pm->D-ala) tetrapeptide corsslinked tetrapeptide (A2pm->D-ala)) (middle of chain); Melibiose; D-Mannitol; Undecaprenyl-diphospho-N-acetylmuramoyl-(N-acetylglucosamine)-L-ala-D-glu-meso-2,6-diaminopimeloyl-D-ala-D-ala; Undecaprenyl diphosphate; Methanesulfonate; Nitrite; Nitrate; Nitric oxide; Undecaprenyl diphosphate galactose-rhamnose-mannose-abequose-acetyl; Octanoate (n-C8:0); Phenylacetaldehyde; (R)-Pantothenate; Propionate (n-C3:0); L-Prolinylglycine; Putrescine; Sulfate; Urate; L-Valine; Raffinose; Spermidine; Urea; D-Ribose; Salmochelin-S4-Fe-III; Salmochelin-S4; D-Sorbitol; Shikimate; Sucrose; Sulfoacetate; Thymidine.

Boundary reactions, extracellular space, both ways: Thymine; Tetradecenoate (n-C14:1); Uracil; Xanthosine; Xylan (4 backbone units, 1 glcur side chain); Xylotriose; D-Xylose; Xylobiose.

Boundary reactions, cytosol, leaves the system: 4-Hydroxy-benzyl alcohol; 4-hydroxy-5-methyl-3(2H)-furanone; Siroheme.